Bradi5g20130 targets
Brachypodium distachyon, PlantRegMap

Method: promoter scan with the factor's binding motif, no further support

Genes with the motif in their promoter (938):
Bradi1g00300 Bradi1g00438 Bradi1g01310 Bradi1g01920 Bradi1g02071 Bradi1g02247 Bradi1g02740 Bradi1g02940 Bradi1g03180 Bradi1g03500 Bradi1g03900 Bradi1g04390 Bradi1g04470 Bradi1g05030 Bradi1g05580 Bradi1g05890 Bradi1g06160 Bradi1g06315 Bradi1g07400 Bradi1g07686 Bradi1g07991 Bradi1g08070 Bradi1g08406 Bradi1g08727 Bradi1g08772
Bradi1g08860 Bradi1g09080 Bradi1g10175 Bradi1g10260 Bradi1g10422 Bradi1g10689 Bradi1g11290 Bradi1g11365 Bradi1g11430 Bradi1g11810 Bradi1g12460 Bradi1g12510 Bradi1g12860 Bradi1g14050 Bradi1g14450 Bradi1g14950 Bradi1g15126 Bradi1g15672 Bradi1g16010 Bradi1g16160 Bradi1g16490 Bradi1g16980 Bradi1g17210 Bradi1g17290 Bradi1g17510
Bradi1g17760 Bradi1g17877 Bradi1g18070 Bradi1g18340 Bradi1g18476 Bradi1g18490 Bradi1g18900 Bradi1g18980 Bradi1g18990 Bradi1g19591 Bradi1g20050 Bradi1g20080 Bradi1g20090 Bradi1g20805 Bradi1g21330 Bradi1g21787 Bradi1g22205 Bradi1g22530 Bradi1g23080 Bradi1g23226 Bradi1g23233 Bradi1g23305 Bradi1g23726 Bradi1g24368 Bradi1g24690
Bradi1g24720 Bradi1g25010 Bradi1g25690 Bradi1g26317 Bradi1g26380 Bradi1g26736 Bradi1g26744 Bradi1g26771 Bradi1g27402 Bradi1g28330 Bradi1g28700 Bradi1g28715 Bradi1g28743 Bradi1g28930 Bradi1g28974 Bradi1g29010 Bradi1g29321 Bradi1g29520 Bradi1g30080 Bradi1g30377 Bradi1g30610 Bradi1g31320 Bradi1g31357 Bradi1g32040 Bradi1g32247
Bradi1g32636 Bradi1g32770 Bradi1g32860 Bradi1g32939 Bradi1g32945 Bradi1g32946 Bradi1g33240 Bradi1g33280 Bradi1g33390 Bradi1g33470 Bradi1g33535 Bradi1g33590 Bradi1g33657 Bradi1g34000 Bradi1g34070 Bradi1g34270 Bradi1g34407 Bradi1g34441 Bradi1g34447 Bradi1g34793 Bradi1g34807 Bradi1g34850 Bradi1g35020 Bradi1g35530 Bradi1g35540
Bradi1g35715 Bradi1g35780 Bradi1g35852 Bradi1g35956 Bradi1g36755 Bradi1g37183 Bradi1g37540 Bradi1g37943 Bradi1g38025 Bradi1g38974 Bradi1g39070 Bradi1g41947 Bradi1g41990 Bradi1g42180 Bradi1g42375 Bradi1g42560 Bradi1g42561 Bradi1g42800 Bradi1g44030 Bradi1g44290 Bradi1g44430 Bradi1g44440 Bradi1g44560 Bradi1g44620 Bradi1g45420
Bradi1g45445 Bradi1g45460 Bradi1g45470 Bradi1g45535 Bradi1g45670 Bradi1g45930 Bradi1g46840 Bradi1g46873 Bradi1g47250 Bradi1g47367 Bradi1g47730 Bradi1g47800 Bradi1g47820 Bradi1g47920 Bradi1g48050 Bradi1g48681 Bradi1g49120 Bradi1g49330 Bradi1g50290 Bradi1g50497 Bradi1g50745 Bradi1g50770 Bradi1g50965 Bradi1g51060 Bradi1g51507
Bradi1g51660 Bradi1g51737 Bradi1g52150 Bradi1g52220 Bradi1g52445 Bradi1g53027 Bradi1g53550 Bradi1g53654 Bradi1g53700 Bradi1g53720 Bradi1g54003 Bradi1g54240 Bradi1g54650 Bradi1g54890 Bradi1g55660 Bradi1g56215 Bradi1g56896 Bradi1g56990 Bradi1g57520 Bradi1g57870 Bradi1g57900 Bradi1g57985 Bradi1g58256 Bradi1g58530 Bradi1g58615
Bradi1g58675 Bradi1g59060 Bradi1g59260 Bradi1g59270 Bradi1g59420 Bradi1g60394 Bradi1g60750 Bradi1g60817 Bradi1g61210 Bradi1g62020 Bradi1g62490 Bradi1g62585 Bradi1g62660 Bradi1g62840 Bradi1g63180 Bradi1g63422 Bradi1g63645 Bradi1g63985 Bradi1g64250 Bradi1g64652 Bradi1g65451 Bradi1g65575 Bradi1g65740 Bradi1g65820 Bradi1g66306
Bradi1g67570 Bradi1g67720 Bradi1g68040 Bradi1g68102 Bradi1g68505 Bradi1g68600 Bradi1g68705 Bradi1g68860 Bradi1g68910 Bradi1g69048 Bradi1g69435 Bradi1g69446 Bradi1g69530 Bradi1g69917 Bradi1g70850 Bradi1g71340 Bradi1g71660 Bradi1g71810 Bradi1g72120 Bradi1g72310 Bradi1g72650 Bradi1g72910 Bradi1g74000 Bradi1g74087 Bradi1g74185
Bradi1g74270 Bradi1g74330 Bradi1g74450 Bradi1g74940 Bradi1g74950 Bradi1g75290 Bradi1g75310 Bradi1g76314 Bradi1g76630 Bradi1g76800 Bradi1g77460 Bradi1g77637 Bradi1g77700 Bradi1g78057 Bradi1g78090 Bradi1g78200 Bradi1g78570 Bradi1g78640 Bradi2g00610 Bradi2g01060 Bradi2g01258 Bradi2g01270 Bradi2g01370 Bradi2g01643 Bradi2g02203
Bradi2g02206 Bradi2g02210 Bradi2g02370 Bradi2g02621 Bradi2g02622 Bradi2g03670 Bradi2g03850 Bradi2g04046 Bradi2g04101 Bradi2g04110 Bradi2g04645 Bradi2g04723 Bradi2g05102 Bradi2g05480 Bradi2g05824 Bradi2g06160 Bradi2g06376 Bradi2g06845 Bradi2g07620 Bradi2g07625 Bradi2g07750 Bradi2g07790 Bradi2g07960 Bradi2g08200 Bradi2g08702
Bradi2g09407 Bradi2g09970 Bradi2g10080 Bradi2g10110 Bradi2g10500 Bradi2g11230 Bradi2g11564 Bradi2g12150 Bradi2g12228 Bradi2g13170 Bradi2g13205 Bradi2g13670 Bradi2g13700 Bradi2g14353 Bradi2g14540 Bradi2g14710 Bradi2g14730 Bradi2g14740 Bradi2g14840 Bradi2g15360 Bradi2g15400 Bradi2g16320 Bradi2g16840 Bradi2g16854 Bradi2g16910
Bradi2g17213 Bradi2g17591 Bradi2g17620 Bradi2g17760 Bradi2g17893 Bradi2g18455 Bradi2g18700 Bradi2g20186 Bradi2g20325 Bradi2g20480 Bradi2g20871 Bradi2g21473 Bradi2g21860 Bradi2g22919 Bradi2g23004 Bradi2g23277 Bradi2g25060 Bradi2g25080 Bradi2g25170 Bradi2g25227 Bradi2g25580 Bradi2g25640 Bradi2g25646 Bradi2g25745 Bradi2g25879
Bradi2g25966 Bradi2g26107 Bradi2g26413 Bradi2g26515 Bradi2g26840 Bradi2g28465 Bradi2g29950 Bradi2g31280 Bradi2g31510 Bradi2g31565 Bradi2g31570 Bradi2g31720 Bradi2g31733 Bradi2g31735 Bradi2g31740 Bradi2g31800 Bradi2g32260 Bradi2g33180 Bradi2g33210 Bradi2g33663 Bradi2g33670 Bradi2g34020 Bradi2g34390 Bradi2g34407 Bradi2g34413
Bradi2g34620 Bradi2g34876 Bradi2g34930 Bradi2g36037 Bradi2g36674 Bradi2g36772 Bradi2g36910 Bradi2g37587 Bradi2g37830 Bradi2g38192 Bradi2g38220 Bradi2g38416 Bradi2g38470 Bradi2g38497 Bradi2g38601 Bradi2g38906 Bradi2g38987 Bradi2g39310 Bradi2g39470 Bradi2g39533 Bradi2g39800 Bradi2g39847 Bradi2g40770 Bradi2g41055 Bradi2g41265
Bradi2g41300 Bradi2g42820 Bradi2g43150 Bradi2g43480 Bradi2g44170 Bradi2g44864 Bradi2g45086 Bradi2g45100 Bradi2g45170 Bradi2g45300 Bradi2g45675 Bradi2g45690 Bradi2g45710 Bradi2g46615 Bradi2g46810 Bradi2g46870 Bradi2g47183 Bradi2g47290 Bradi2g47650 Bradi2g50650 Bradi2g50760 Bradi2g50800 Bradi2g51510 Bradi2g51580 Bradi2g51842
Bradi2g52227 Bradi2g53180 Bradi2g53500 Bradi2g54630 Bradi2g55240 Bradi2g55580 Bradi2g55940 Bradi2g57406 Bradi2g57987 Bradi2g58622 Bradi2g58677 Bradi2g59226 Bradi2g59510 Bradi2g59840 Bradi2g59850 Bradi2g60000 Bradi2g60306 Bradi2g60860 Bradi2g61070 Bradi2g61110 Bradi2g61220 Bradi2g62010 Bradi2g62131 Bradi2g62502 Bradi2g62990
Bradi3g00158 Bradi3g00407 Bradi3g01540 Bradi3g02170 Bradi3g02247 Bradi3g02806 Bradi3g03010 Bradi3g03587 Bradi3g03710 Bradi3g03730 Bradi3g03980 Bradi3g04410 Bradi3g04517 Bradi3g04730 Bradi3g04750 Bradi3g05150 Bradi3g05203 Bradi3g05240 Bradi3g05305 Bradi3g05800 Bradi3g05990 Bradi3g06170 Bradi3g06217 Bradi3g06410 Bradi3g06420
Bradi3g06493 Bradi3g06651 Bradi3g06922 Bradi3g07096 Bradi3g07292 Bradi3g08010 Bradi3g08450 Bradi3g08620 Bradi3g08647 Bradi3g08770 Bradi3g09050 Bradi3g09087 Bradi3g10430 Bradi3g10620 Bradi3g10787 Bradi3g11060 Bradi3g11400 Bradi3g11470 Bradi3g11583 Bradi3g12520 Bradi3g12800 Bradi3g12970 Bradi3g13100 Bradi3g13460 Bradi3g14000
Bradi3g14031 Bradi3g14440 Bradi3g14450 Bradi3g14461 Bradi3g14490 Bradi3g14740 Bradi3g14760 Bradi3g14780 Bradi3g14800 Bradi3g14860 Bradi3g14870 Bradi3g14880 Bradi3g14960 Bradi3g15050 Bradi3g15303 Bradi3g15304 Bradi3g15837 Bradi3g15990 Bradi3g16210 Bradi3g16215 Bradi3g16296 Bradi3g16600 Bradi3g16640 Bradi3g16758 Bradi3g17120
Bradi3g17330 Bradi3g17398 Bradi3g17762 Bradi3g17780 Bradi3g18280 Bradi3g18410 Bradi3g18510 Bradi3g18586 Bradi3g18945 Bradi3g19120 Bradi3g19540 Bradi3g19931 Bradi3g19947 Bradi3g19980 Bradi3g20514 Bradi3g20853 Bradi3g20860 Bradi3g20926 Bradi3g21020 Bradi3g21030 Bradi3g21650 Bradi3g21710 Bradi3g22357 Bradi3g22450 Bradi3g23263
Bradi3g24680 Bradi3g25049 Bradi3g25370 Bradi3g25665 Bradi3g26697 Bradi3g26780 Bradi3g26810 Bradi3g26880 Bradi3g27700 Bradi3g28055 Bradi3g28308 Bradi3g28498 Bradi3g28520 Bradi3g28560 Bradi3g28834 Bradi3g29122 Bradi3g29333 Bradi3g29516 Bradi3g29940 Bradi3g30017 Bradi3g30300 Bradi3g30610 Bradi3g30712 Bradi3g31510 Bradi3g31541
Bradi3g31590 Bradi3g31690 Bradi3g31980 Bradi3g32380 Bradi3g33020 Bradi3g33277 Bradi3g33661 Bradi3g34060 Bradi3g34280 Bradi3g34590 Bradi3g34600 Bradi3g34771 Bradi3g34860 Bradi3g35050 Bradi3g35236 Bradi3g35280 Bradi3g35305 Bradi3g35732 Bradi3g35860 Bradi3g35900 Bradi3g36000 Bradi3g36620 Bradi3g36887 Bradi3g38144 Bradi3g38300
Bradi3g38747 Bradi3g38770 Bradi3g38777 Bradi3g39050 Bradi3g39260 Bradi3g39420 Bradi3g40007 Bradi3g41630 Bradi3g42800 Bradi3g43070 Bradi3g43160 Bradi3g43400 Bradi3g43665 Bradi3g44080 Bradi3g44110 Bradi3g44160 Bradi3g44907 Bradi3g44950 Bradi3g45164 Bradi3g45380 Bradi3g45530 Bradi3g45590 Bradi3g45790 Bradi3g45800 Bradi3g46050
Bradi3g46476 Bradi3g46970 Bradi3g47120 Bradi3g47960 Bradi3g48190 Bradi3g48483 Bradi3g48970 Bradi3g49270 Bradi3g50045 Bradi3g50726 Bradi3g51330 Bradi3g51457 Bradi3g51610 Bradi3g51840 Bradi3g51860 Bradi3g51930 Bradi3g52040 Bradi3g52880 Bradi3g53170 Bradi3g53180 Bradi3g53227 Bradi3g53233 Bradi3g53567 Bradi3g53870 Bradi3g53886
Bradi3g54230 Bradi3g54491 Bradi3g54621 Bradi3g54870 Bradi3g54880 Bradi3g55150 Bradi3g55277 Bradi3g55940 Bradi3g56230 Bradi3g56240 Bradi3g56350 Bradi3g56972 Bradi3g57083 Bradi3g57770 Bradi3g58610 Bradi3g59050 Bradi3g59057 Bradi3g59237 Bradi3g59496 Bradi3g59722 Bradi3g60400 Bradi3g60802 Bradi3g60920 Bradi4g00250 Bradi4g00870
Bradi4g00940 Bradi4g01042 Bradi4g01200 Bradi4g01647 Bradi4g01687 Bradi4g01820 Bradi4g01887 Bradi4g02280 Bradi4g02312 Bradi4g02322 Bradi4g02390 Bradi4g03150 Bradi4g03260 Bradi4g03266 Bradi4g03620 Bradi4g03990 Bradi4g04109 Bradi4g04140 Bradi4g04344 Bradi4g04820 Bradi4g05420 Bradi4g05458 Bradi4g05882 Bradi4g05897 Bradi4g06000
Bradi4g06100 Bradi4g06230 Bradi4g06556 Bradi4g06680 Bradi4g07932 Bradi4g08330 Bradi4g08340 Bradi4g08712 Bradi4g08732 Bradi4g09110 Bradi4g09115 Bradi4g09437 Bradi4g09770 Bradi4g09846 Bradi4g09875 Bradi4g09910 Bradi4g09976 Bradi4g10250 Bradi4g10305 Bradi4g10390 Bradi4g10453 Bradi4g10690 Bradi4g12910 Bradi4g13570 Bradi4g13575
Bradi4g13660 Bradi4g13684 Bradi4g14070 Bradi4g14111 Bradi4g14285 Bradi4g14586 Bradi4g14601 Bradi4g14630 Bradi4g15735 Bradi4g15740 Bradi4g15760 Bradi4g16000 Bradi4g16260 Bradi4g16290 Bradi4g16446 Bradi4g16560 Bradi4g17020 Bradi4g17230 Bradi4g17885 Bradi4g18359 Bradi4g18368 Bradi4g18660 Bradi4g18770 Bradi4g18811 Bradi4g18836
Bradi4g19043 Bradi4g19047 Bradi4g19156 Bradi4g19470 Bradi4g19497 Bradi4g19620 Bradi4g20580 Bradi4g20731 Bradi4g20810 Bradi4g21057 Bradi4g21155 Bradi4g22169 Bradi4g22220 Bradi4g22270 Bradi4g23160 Bradi4g23350 Bradi4g23352 Bradi4g23830 Bradi4g23842 Bradi4g24051 Bradi4g24210 Bradi4g24445 Bradi4g24515 Bradi4g24550 Bradi4g25930
Bradi4g26610 Bradi4g26870 Bradi4g27370 Bradi4g27396 Bradi4g27550 Bradi4g27621 Bradi4g27870 Bradi4g28210 Bradi4g28280 Bradi4g28460 Bradi4g28930 Bradi4g28940 Bradi4g29010 Bradi4g29080 Bradi4g29230 Bradi4g29250 Bradi4g29326 Bradi4g29600 Bradi4g30010 Bradi4g31180 Bradi4g31215 Bradi4g31430 Bradi4g31805 Bradi4g31910 Bradi4g32010
Bradi4g32210 Bradi4g32265 Bradi4g34010 Bradi4g34065 Bradi4g35030 Bradi4g35135 Bradi4g35214 Bradi4g36820 Bradi4g36830 Bradi4g36850 Bradi4g36962 Bradi4g37575 Bradi4g37640 Bradi4g37755 Bradi4g38010 Bradi4g38430 Bradi4g38750 Bradi4g38870 Bradi4g38890 Bradi4g38900 Bradi4g39110 Bradi4g39260 Bradi4g39535 Bradi4g39600 Bradi4g39840
Bradi4g40030 Bradi4g40120 Bradi4g40860 Bradi4g41246 Bradi4g41250 Bradi4g41340 Bradi4g41359 Bradi4g42081 Bradi4g42255 Bradi4g42627 Bradi4g42780 Bradi4g42860 Bradi4g43030 Bradi4g43690 Bradi4g43710 Bradi4g43717 Bradi4g43743 Bradi4g44451 Bradi4g44634 Bradi4g44901 Bradi4g45065 Bradi4g45240 Bradi4g45245 Bradi4g45430 Bradi5g00865
Bradi5g00871 Bradi5g01210 Bradi5g01310 Bradi5g02832 Bradi5g02870 Bradi5g02880 Bradi5g02940 Bradi5g03140 Bradi5g03275 Bradi5g03550 Bradi5g03628 Bradi5g04610 Bradi5g04854 Bradi5g05214 Bradi5g05948 Bradi5g07901 Bradi5g08370 Bradi5g08779 Bradi5g09030 Bradi5g09411 Bradi5g09720 Bradi5g09757 Bradi5g10357 Bradi5g10402 Bradi5g10470
Bradi5g10490 Bradi5g10495 Bradi5g10851 Bradi5g11120 Bradi5g11220 Bradi5g11265 Bradi5g11930 Bradi5g12100 Bradi5g12510 Bradi5g12580 Bradi5g12770 Bradi5g12847 Bradi5g12860 Bradi5g13120 Bradi5g13128 Bradi5g15540 Bradi5g15602 Bradi5g15631 Bradi5g16190 Bradi5g16296 Bradi5g16570 Bradi5g16720 Bradi5g16780 Bradi5g16882 Bradi5g18080
Bradi5g18397 Bradi5g18560 Bradi5g18680 Bradi5g19260 Bradi5g19270 Bradi5g19350 Bradi5g20130 Bradi5g20260 Bradi5g20945 Bradi5g21687 Bradi5g21890 Bradi5g22200 Bradi5g22205 Bradi5g22362 Bradi5g22820 Bradi5g23166 Bradi5g23530 Bradi5g23667 Bradi5g23800 Bradi5g23970 Bradi5g24110 Bradi5g24220 Bradi5g24300 Bradi5g24397 Bradi5g24690
Bradi5g25070 Bradi5g25166 Bradi5g25480 Bradi5g25521 Bradi5g25710 Bradi5g25944 Bradi5g25983 Bradi5g26861 Bradi5g26930 Bradi5g26965 Bradi5g27590 Bradi5g27640 Bradi5g27710
